KBase model GCF_000023725.1: Carotenoid biosynthesis
Organism: Flavobacteriaceae bacterium 3519-10
3 reactions and 1 gene.
The model file names no subsystems; reactions are grouped by the subsystem or pathway that their identifiers have in BiGG, VMH, KEGG or MetaCyc, so a group may be only a fragment of its pathway.

1. Geranylgeranyl-diphosphate:geranylgeranyl-diphosphate geranylgeranyltransferase (rxn01489_c0), EC 2.5.1.32, 2.5.1.99
   2 Geranylgeranyl diphosphate → PPi + H+ + Prephytoene diphosphate  (cytosol)
   Genes: FIC_RS07505

2. prephytoene diphosphate:geranylgeranyl-diphosphate geranylgeranyltransferase (rxn02945_c0), EC 2.5.1.32
   Prephytoene diphosphate → PPi + H+ + 15-cis-Phytoene  (cytosol)
   Genes: FIC_RS07505

3. prephytoene diphosphate:geranylgeranyl-diphosphate geranylgeranyltransferase (rxn05031_c0), EC 2.5.1.32
   Prephytoene diphosphate → PPi + H+ + Phytoene  (cytosol)
   Genes: FIC_RS07505